Tricarboxylic acid cycle in Leucobacter komagatae

Class: Carbohydrate metabolism. Proteins placed by automatic annotation (unreviewed entries).

Sub-pathway: succinyl-CoA from 2-oxoglutarate (dehydrogenase route)
Step 1 of 1: dihydrolipoyllysine-residue succinyltransferase (EC 2.3.1.61); oxoglutarate dehydrogenase (succinyl-transferring) (EC 1.2.4.2). Genes: kgd (SD72_10115, A0A0D0H4Y1), FB468_3085 (A0A542XXK4)
  N(6)-[(R)-dihydrolipoyl]-L-lysyl-[protein] + succinyl-CoA = N(6)-[(R)-S(8)-succinyldihydrolipoyl]-L-lysyl-[protein] + CoA [RHEA:15213]
  N(6)-[(R)-lipoyl]-L-lysyl-[protein] + 2-oxoglutarate + H(+) = N(6)-[(R)-S(8)-succinyldihydrolipoyl]-L-lysyl-[protein] + CO2 [RHEA:12188]

Sub-pathway: succinate from succinyl-CoA (ligase route)
Step 1 of 1: succinate--CoA ligase (ADP-forming) (EC 6.2.1.5); succinate--CoA ligase (GDP-forming) (EC 6.2.1.4). Genes: sucC (SD72_10205, A0A0D0IKS6), sucD (SD72_10200, A0A0D0IRX0), sucC (FB468_3106, A0A542XXM4), sucD (FB468_3105, A0A542XXM7)
  succinate + ATP + CoA = succinyl-CoA + ADP + phosphate [RHEA:17661]
  GTP + succinate + CoA = succinyl-CoA + GDP + phosphate [RHEA:22120]

Sub-pathway: fumarate from succinate (eukaryal route)
Step 1 of 1: succinate dehydrogenase (EC 1.3.5.1). Genes: SD72_11020 (A0A0D0HX37), FB468_1869 (A0A542Y6V6)
  a quinone + succinate = fumarate + a quinol [RHEA:40523]

Sub-pathway: (S)-malate from fumarate
Step 1 of 1: fumarate hydratase (EC 4.2.1.2). Genes: aspA (SD72_03535, A0A0D0IQM1), fumC (FB468_3308, A0A542XY80)
  (S)-malate = fumarate + H2O [RHEA:12460]

Sub-pathway: oxaloacetate from (S)-malate (quinone route)
Step 1 of 1: malate dehydrogenase (quinone) (EC 1.1.5.4). Genes: mqo (SD72_07025, A0A0D0ITA0), mqo (FB468_2698, A0A542Y974)
  (S)-malate + a quinone = a quinol + oxaloacetate [RHEA:46012]

Sub-pathway: isocitrate from oxaloacetate
Step 1 of 2: citrate synthase (unknown stereospecificity) (EC 2.3.3.16); citrate (Si)-synthase (EC 2.3.3.1). Genes: SD72_16105 (A0A0D0H2G4), SD72_00640 (A0A0D0H9P4), FB468_1080 (A0A542Y4R1), FB468_2200 (A0A542Y7R7)
  oxaloacetate + acetyl-CoA + H2O = citrate + CoA + H(+) [RHEA:16845]
Step 2 of 2: aconitate hydratase (EC 4.2.1.3). Genes: acnA (SD72_05435, A0A0D0IPG0), FB468_0527 (A0A542Y378)
  citrate = D-threo-isocitrate [RHEA:10336]
